Organism: Rattus norvegicus (translated from human by orthology)
Evidence: text mining, prediction, high-throughput screens or automatic expansion of pathway diagrams; not curated as such by hand

Text-mined or predicted regulation:
- Transcription factors without a cited paper, each regulates transcription of [this gene product]: A0A8I5ZMQ8, Egr1, Fos, Gata2, Gata3, Hnf4a, Tfap2c, Zfp263 [PAZAR, DoRothEA confidence D]; A0A8I5ZW83, A6IXY6, Grhl2, Klf5, Nr1h2 [ReMap, DoRothEA confidence D]; Esr1 [PAZAR, ReMap, DoRothEA confidence D]; Foxa1 [ARACNe-GTEx, PAZAR, DoRothEA confidence D]

Target: C9h6orf132
Identifier: A0A8I6A9H1